Coenzyme F0 biosynthesis in Methanohalophilus euhalobius

Class: Cofactor biosynthesis. Proteins placed by automatic annotation (unreviewed entries).

Member: 5-amino-6-(D-ribitylamino)uracil--L-tyrosine 4-hydroxyphenyl transferase (EC 2.5.1.147). Genes: cofH (SAMN06295989_10970, A0A285G751), cofH (SAMN06295989_10969, A0A285G762)
  5-amino-6-(D-ribitylamino)uracil + L-tyrosine + S-adenosyl-L-methionine = 5-amino-5-(4-hydroxybenzyl)-6-(D-ribitylimino)-5,6-dihydrouracil + 2-iminoacetate + 5'-deoxyadenosine + L-methionine + H(+) [RHEA:55200]
Member: 7,8-didemethyl-8-hydroxy-5-deazariboflavin synthase (EC 4.3.1.32). Genes: cofG (SAMN06295989_10971, A0A285GA09)
  5-amino-5-(4-hydroxybenzyl)-6-(D-ribitylimino)-5,6-dihydrouracil + S-adenosyl-L-methionine = 7,8-didemethyl-8-hydroxy-5-deazariboflavin + 5'-deoxyadenosine + L-methionine + NH4(+) + H(+) [RHEA:55204]
